Organism: Ferrimonas sediminicola. Proteins placed by automatic annotation (unreviewed entries).

Other members. Genes: efp (FCL40_02035, A0A4U1BIR8)

Pathway: polypeptide chain elongation (protein biosynthesis) in Ferrimonas sediminicola.
